Lipoate biosynthesis in Candidatus Blochmannia pennsylvanicus BPEN

Genome GCF_000011745.1 (Gammaproteobacteria); 1 of 3 orthologous groups present.

- LplA, Lipoate-protein ligase A (COG0095; EC 6.3.1.20): BPEN_RS01810 (WP_011282902.1, 339 aa)
Not found in this genome: LipA (COG0320), LipB (COG0321)
